Phenylalanine, tyrosine and tryptophan biosynthesis - Lysinibacillus sp. B2A1
KEGG pathway lyb00400
Organism: Lysinibacillus sp. B2A1 (Prokaryotes > Bacteria > Bacilli > Lysinibacillus)
The steps and any description are KEGG's general ones. This genome's genes are matched to them by orthology.
Class: Metabolism > Amino acid metabolism

[Tryptophan biosynthesis, chorismate => tryptophan (module M00023, complete in this genome)]
1. Chorismate => Anthranilate. Chorismate + Ammonia <=> Anthranilate + Pyruvate + H2O (R00985, EC 4.1.3.27). Catalysed by anthranilate synthase component I: C3943_11500; anthranilate synthase component II: C3943_12860. Alternatively: Chorismate + L-Glutamine <=> Anthranilate + Pyruvate + L-Glutamate (R00986, EC 4.1.3.27). Catalysed by anthranilate synthase component I: C3943_11500; anthranilate synthase component II: C3943_12860.
2. Anthranilate <=> N-(5-Phospho-D-ribosyl)anthranilate. N-(5-Phospho-D-ribosyl)anthranilate + Diphosphate <=> Anthranilate + 5-Phospho-alpha-D-ribose 1-diphosphate (R01073, EC 2.4.2.18). Catalysed by anthranilate phosphoribosyltransferase: trpD (C3943_11505).
3. N-(5-Phospho-D-ribosyl)anthranilate <=> 1-(2-Carboxyphenylamino)-1-deoxy-D-ribulose 5-phosphate (R03509, EC 5.3.1.24). Catalysed by phosphoribosylanthranilate isomerase: C3943_11515.
4. 1-(2-Carboxyphenylamino)-1-deoxy-D-ribulose 5-phosphate <=> Indoleglycerol phosphate. 1-(2-Carboxyphenylamino)-1-deoxy-D-ribulose 5-phosphate <=> Indoleglycerol phosphate + CO2 + H2O (R03508, EC 4.1.1.48). Catalysed by indole-3-glycerol phosphate synthase: C3943_11510.
5. Indoleglycerol phosphate <=> L-Tryptophan. L-Serine + Indoleglycerol phosphate <=> L-Tryptophan + D-Glyceraldehyde 3-phosphate + H2O (R02722, EC 4.2.1.20). Catalysed by tryptophan synthase alpha chain: C3943_11525; tryptophan synthase beta chain: trpB (C3943_03055), trpB (C3943_11520).

[Shikimate pathway, phosphoenolpyruvate + erythrose-4P => chorismate (module M00022, partly present)]
1. Phosphoenolpyruvate + D-Erythrose 4-phosphate => 2-Dehydro-3-deoxy-D-arabino-heptonate 7-phosphate. Phosphoenolpyruvate + D-Erythrose 4-phosphate + H2O <=> 2-Dehydro-3-deoxy-D-arabino-heptonate 7-phosphate + Orthophosphate (R01826, EC 2.5.1.54). Catalysed by 3-deoxy-7-phosphoheptulonate synthase / chorismate mutase: C3943_09950.
2. 2-Dehydro-3-deoxy-D-arabino-heptonate 7-phosphate => 3-Dehydroquinate. 2-Dehydro-3-deoxy-D-arabino-heptonate 7-phosphate <=> 3-Dehydroquinate + Orthophosphate (R03083, EC 4.2.3.4). Catalysed by 3-dehydroquinate synthase: C3943_08585.
3. 3-Dehydroquinate <=> 3-Dehydroshikimate. 3-Dehydroquinate <=> 3-Dehydroshikimate + H2O (R03084, EC 4.2.1.10). Catalysed by 3-dehydroquinate dehydratase II: aroQ (C3943_13530).
4. 3-Dehydroshikimate <=> Shikimate. Reaction R02413. No gene is listed for this step.
5. Shikimate => Shikimate 3-phosphate. ATP + Shikimate <=> ADP + Shikimate 3-phosphate (R02412, EC 2.7.1.71). Catalysed by shikimate kinase: C3943_13275.
6. Shikimate 3-phosphate <=> 5-O-(1-Carboxyvinyl)-3-phosphoshikimate. Phosphoenolpyruvate + Shikimate 3-phosphate <=> Orthophosphate + 5-O-(1-Carboxyvinyl)-3-phosphoshikimate (R03460, EC 2.5.1.19). Catalysed by 3-phosphoshikimate 1-carboxyvinyltransferase: aroA (C3943_08605).
7. 5-O-(1-Carboxyvinyl)-3-phosphoshikimate => Chorismate. 5-O-(1-Carboxyvinyl)-3-phosphoshikimate <=> Chorismate + Orthophosphate (R01714, EC 4.2.3.5). Catalysed by chorismate synthase: C3943_08580.

[Phenylalanine biosynthesis, chorismate => phenylpyruvate => phenylalanine (module M00024, partly present)]
1. Chorismate <=> Prephenate (R01715, EC 5.4.99.5). Catalysed by chorismate mutase: aroH (C3943_08590); chorismate mutase: C3943_11415; 3-deoxy-7-phosphoheptulonate synthase / chorismate mutase: C3943_09950.
2. Prephenate => Phenylpyruvate. Prephenate <=> Phenylpyruvate + H2O + CO2 (R01373, EC 4.2.1.51). Catalysed by prephenate dehydratase: C3943_11420.
3. Phenylpyruvate <=> L-Phenylalanine. L-Phenylalanine + 2-Oxoglutarate <=> Phenylpyruvate + L-Glutamate (R00694, EC 2.6.1.1, 2.6.1.9). Catalysed by aspartate aminotransferase: C3943_09060; histidinol-phosphate aminotransferase: C3943_08595.

[Tyrosine biosynthesis, chorismate => HPP => tyrosine (module M00025, partly present)]
1. Chorismate <=> Prephenate. Reaction R01715 (aroH, C3943_11415, C3943_09950), as in step 1 of module M00024.
2. Prephenate <=> 3-(4-Hydroxyphenyl)pyruvate. Prephenate + NAD+ <=> 3-(4-Hydroxyphenyl)pyruvate + CO2 + NADH + H+ (R01728, EC 1.3.1.12). Catalysed by prephenate dehydrogenase: C3943_08600.
3. 3-(4-Hydroxyphenyl)pyruvate <=> L-Tyrosine. L-Tyrosine + 2-Oxoglutarate <=> 3-(4-Hydroxyphenyl)pyruvate + L-Glutamate (R00734, EC 2.6.1.1, 2.6.1.9). Catalysed by aspartate aminotransferase: C3943_09060; histidinol-phosphate aminotransferase: C3943_08595.

[Further reactions]
* L-Arogenate => L-Phenylalanine. L-Arogenate <=> L-Phenylalanine + H2O + CO2 (R00691, EC 4.2.1.51). Catalysed by prephenate dehydratase: C3943_11420.
* Indoleglycerol phosphate <=> Indole. Indoleglycerol phosphate <=> Indole + D-Glyceraldehyde 3-phosphate (R02340, EC 4.2.1.20). Catalysed by tryptophan synthase alpha chain: C3943_11525; tryptophan synthase beta chain: trpB.
* Indole => L-Tryptophan. L-Serine + Indole <=> L-Tryptophan + H2O (R00674, EC 4.2.1.20). Catalysed by tryptophan synthase alpha chain: C3943_11525; tryptophan synthase beta chain: trpB.

[Modules complete in this genome]
* Tryptophan biosynthesis, chorismate => tryptophan (M00023)
